D-alanine biosynthesis in Bacillus gaemokensis

Class: Amino-acid biosynthesis. Proteins placed by automatic annotation (unreviewed entries).

Sub-pathway: D-alanine from L-alanine
Step 1 of 1: alanine racemase (EC 5.1.1.1). Genes: BAGA_19675 (A0A073K540), BAGA_18130 (A0A073KEU6)
  L-alanine = D-alanine [RHEA:20249]
